Protein modification > lipidation > Cys-linked S-acylation > group-C protein S-acyltransferase activities > protein S-acyltransferase (PAT18)
Cucumis sativus, MapMan bin assignment (MapMan store resource 536)

Identifier: 18.3.3.3.1
Parent bin: Protein modification > lipidation > Cys-linked S-acylation > group-C protein S-acyltransferase activities

Genes assigned to this bin (1):
- csav3_5g029680
